DUMP biosynthesis in Triplophysa tibetana

Class: Pyrimidine metabolism. Proteins placed by automatic annotation (unreviewed entries).

Sub-pathway: dUMP from dCTP (dUTP route)
Step 2 of 2: dUTP diphosphatase (EC 3.6.1.23). Genes: E1301_Tti023299 (A0A5A9P0C2)
  dUTP + H2O = dUMP + diphosphate + H(+) [RHEA:10248]
